Pathway: protease mediated signaling via protease-activated receptor 2
Species: Ictidomys tridecemlineatus
Database: Rat Genome Database Pathway Ontology annotations
Description: Protease-activated receptor 2 (PAR2/F2RL1) is primarily a target of coagulation factor 10, but other proteases can prompt or disarm it. PAR2  signaling plays important roles in the cardiovascular and immune systems.
Identifier: PW:0002608
Parent terms: is a protease mediated signaling pathway
Evidence codes: ISO sequence orthology

Genes annotated directly (2):
- F10 (coagulation factor X): ISO PMID:27126649
- F2rl1 (F2R like trypsin receptor 1): ISO PMID:27126649
